# Lipid metabolism > lipid trafficking > endoplasmic reticulum-plastid lipid transfer > TGD lipid importer complex

Organism: Solanum lycopersicum
Source: MapMan bin assignment (PLAZA 5.0)

Lipid metabolism > lipid trafficking > endoplasmic reticulum-plastid lipid transfer > TGD lipid importer complex > permease component TGD1 (1):
LOC101267651

Lipid metabolism > lipid trafficking > endoplasmic reticulum-plastid lipid transfer > TGD lipid importer complex > substrate binding component TGD2 (1):
- LOC101248936 (protein TRIGALACTOSYLDIACYLGLYCEROL 2, chloroplastic)

Lipid metabolism > lipid trafficking > endoplasmic reticulum-plastid lipid transfer > TGD lipid importer complex > ATPase component TGD3 (1):
- ABCI5 (ABC transporter I family member 5)

Identifier: 5.8.2.2
Parent bin: Lipid metabolism > lipid trafficking > endoplasmic reticulum-plastid lipid transfer
Child terms with annotated genes: Lipid metabolism > lipid trafficking > endoplasmic reticulum-plastid lipid transfer > TGD lipid importer complex > permease component TGD1 (1); Lipid metabolism > lipid trafficking > endoplasmic reticulum-plastid lipid transfer > TGD lipid importer complex > substrate binding component TGD2 (1); Lipid metabolism > lipid trafficking > endoplasmic reticulum-plastid lipid transfer > TGD lipid importer complex > ATPase component TGD3 (1)
